A KEGG organism pathway
Organism: Natrarchaeobaculum sulfurireducens AArc-Mg (Prokaryotes > Archaea > Methanobacteriota > Natrarchaeobaculum)
Genes are placed on KEGG's reference pathway by orthology. The organism may not use every step.

Reaction sequence 1:
1) D-Fructose 6-phosphate => D-Glucosamine 6-phosphate. L-Glutamine + D-Fructose 6-phosphate <=> L-Glutamate + D-Glucosamine 6-phosphate (R00768, EC 2.6.1.16). Catalysed by glutamine---fructose-6-phosphate transaminase (isomerizing): AArcMg_1272.
2) D-Glucosamine 6-phosphate <=> alpha-D-Glucosamine 1-phosphate. alpha-D-Glucosamine 1-phosphate <=> D-Glucosamine 6-phosphate (R02060, EC 5.4.2.10). Catalysed by phosphoglucosamine mutase: AArcMg_1268.
3) alpha-D-Glucosamine 1-phosphate => N-Acetyl-alpha-D-glucosamine 1-phosphate. Acetyl-CoA + alpha-D-Glucosamine 1-phosphate <=> CoA + N-Acetyl-alpha-D-glucosamine 1-phosphate (R05332, EC 2.3.1.157). Catalysed by UDP-N-acetylglucosamine diphosphorylase / glucose-1-phosphate thymidylyltransferase / UDP-N-acetylgalactosamine diphosphorylase / glucosamine-1-phosphate N-acetyltransferase / galactosamine-1-phosphate N-acetyltransferase: AArcMg_1271.
4) N-Acetyl-alpha-D-glucosamine 1-phosphate => UDP-N-acetyl-alpha-D-glucosamine. UTP + N-Acetyl-alpha-D-glucosamine 1-phosphate <=> Diphosphate + UDP-N-acetyl-alpha-D-glucosamine (R00416, EC 2.7.7.23). Catalysed by UDP-N-acetylglucosamine diphosphorylase / glucose-1-phosphate thymidylyltransferase / UDP-N-acetylgalactosamine diphosphorylase / glucosamine-1-phosphate N-acetyltransferase / galactosamine-1-phosphate N-acetyltransferase: AArcMg_1271.

Reaction sequence 2 (genes listed for only part of it):
1) D-Fructose 6-phosphate => D-Glucosamine 6-phosphate. Reaction R00768 (AArcMg_1272), as in step 1 of reaction sequence 1.
2) D-Glucosamine 6-phosphate <=> D-Galactosamine 6-phosphate. Reaction R12220. No gene is listed for this step.
3) D-Galactosamine 6-phosphate <=> alpha-D-Galactosamine 1-phosphate. Reaction R12221. No gene is listed for this step.
4) alpha-D-Galactosamine 1-phosphate => N-Acetyl-alpha-D-galactosamine 1-phosphate. Acetyl-CoA + alpha-D-Galactosamine 1-phosphate <=> CoA + N-Acetyl-alpha-D-galactosamine 1-phosphate (R12242, EC 2.3.1.276). Catalysed by UDP-N-acetylglucosamine diphosphorylase / glucose-1-phosphate thymidylyltransferase / UDP-N-acetylgalactosamine diphosphorylase / glucosamine-1-phosphate N-acetyltransferase / galactosamine-1-phosphate N-acetyltransferase: AArcMg_1271.
5) N-Acetyl-alpha-D-galactosamine 1-phosphate <=> UDP-N-acetyl-D-galactosamine. UTP + N-Acetyl-alpha-D-galactosamine 1-phosphate <=> Diphosphate + UDP-N-acetyl-D-galactosamine (R10183, EC 2.7.7.83). Catalysed by UDP-N-acetylglucosamine diphosphorylase / glucose-1-phosphate thymidylyltransferase / UDP-N-acetylgalactosamine diphosphorylase / glucosamine-1-phosphate N-acetyltransferase / galactosamine-1-phosphate N-acetyltransferase: AArcMg_1271.

Reaction sequence 3 (genes listed for only part of it):
1) alpha-D-Glucose => alpha-D-Glucose 6-phosphate. ATP + alpha-D-Glucose <=> ADP + alpha-D-Glucose 6-phosphate (R01786, EC 2.7.1.2). Catalysed by glucokinase: AArcMg_1754.
2) alpha-D-Glucose 6-phosphate <=> D-Glucose 1-phosphate. D-Glucose 1-phosphate <=> alpha-D-Glucose 6-phosphate (R00959, EC 5.4.2.2). Catalysed by phosphomannomutase / phosphoglucomutase: AArcMg_0365.
3) D-Glucose 1-phosphate <=> UDP-glucose. Reaction R00289. No gene is listed for this step.

Further reactions:
- UDP-glucose => UDP-glucuronate. UDP-glucose + H2O + 2 NAD+ <=> UDP-glucuronate + 2 NADH + 2 H+ (R00286, EC 1.1.1.22). Catalysed by UDPglucose 6-dehydrogenase: AArcMg_2808.
- D-Mannose 6-phosphate <=> D-Mannose 1-phosphate (R01818, EC 5.4.2.8). Catalysed by phosphomannomutase / phosphoglucomutase: AArcMg_0365.
- alpha-D-Galactose 1-phosphate <=> UDP-alpha-D-galactose. UDP-glucose + alpha-D-Galactose 1-phosphate <=> D-Glucose 1-phosphate + UDP-alpha-D-galactose (R00955, EC 2.7.7.12). Catalysed by UDPglucose--hexose-1-phosphate uridylyltransferase: AArcMg_0340.
- UDP-glucose <=> UDP-alpha-D-galactose (R00291, EC 5.1.3.2). Catalysed by UDP-glucose 4-epimerase: AArcMg_3318, AArcMg_1201.
- alpha-D-Glucose 6-phosphate <=> beta-D-Fructose 6-phosphate (R02740, EC 5.3.1.9). Catalysed by glucose-6-phosphate isomerase: AArcMg_0644.
- alpha-D-Glucose 6-phosphate <=> D-Fructose 6-phosphate (R13199, EC 5.3.1.9). Catalysed by glucose-6-phosphate isomerase: AArcMg_0644.
- D-Glucose 1-phosphate => dTDP-glucose. dTTP + D-Glucose 1-phosphate <=> Diphosphate + dTDP-glucose (R02328, EC 2.7.7.24). Catalysed by UDP-N-acetylglucosamine diphosphorylase / glucose-1-phosphate thymidylyltransferase / UDP-N-acetylgalactosamine diphosphorylase / glucosamine-1-phosphate N-acetyltransferase / galactosamine-1-phosphate N-acetyltransferase: AArcMg_1271.

Other genes on the map:
- AArcMg_1243: UDP-N-acetyl-D-mannosaminuronic acid dehydrogenase [K02472; EC 1.1.1.336]
- AArcMg_2149: UDP-N-acetylglucosamine 2-epimerase [K13019; EC 5.1.3.23]
- AArcMg_3317: UDP-N-acetylglucosamine 4,6-dehydratase [K15894; EC 4.2.1.115]
- AArcMg_1241: aminotransferase DegT [K13010; EC 2.6.1.102]

Name of this pathway: Amino sugar and nucleotide sugar metabolism - Natrarchaeobaculum sulfurireducens AArc-Mg
KEGG pathway nag00520
Class: Metabolism > Glycan biosynthesis and metabolism

Modules complete in this genome:
- UDP-GlcNAc biosynthesis, prokaryotes, Fru-6P => UDP-GlcNAc (M00909)
